# Amino acid metabolism > biosynthesis > aspartate family > aspartate-derived amino acids > lysine > diaminopimelate decarboxylase

Organism: Amborella trichopoda
Source: MapMan bin assignment (PLAZA 5.0)

Genes assigned to this bin (1):
- ATR0585G004

Identifier: 4.1.2.2.3.5
Parent bin: Amino acid metabolism > biosynthesis > aspartate family > aspartate-derived amino acids > lysine
